FMN biosynthesis in Peribacillus saganii

Class: Cofactor biosynthesis. Proteins placed by automatic annotation (unreviewed entries).

Sub-pathway: FMN from riboflavin (ATP route)
Step 1 of 1: riboflavin kinase (EC 2.7.1.26); FAD synthase (EC 2.7.7.2). Genes: D0469_02130 (A0A372LU42)
  riboflavin + ATP = FMN + ADP + H(+) [RHEA:14357]
  FMN + ATP + H(+) = FAD + diphosphate [RHEA:17237]
